UDP-N-acetyl-alpha-D-glucosamine biosynthesis in [Anoxybacillus] calidus

Class: Nucleotide-sugar biosynthesis. Proteins placed by automatic annotation (unreviewed entries).

Sub-pathway: UDP-N-acetyl-alpha-D-glucosamine from N-acetyl-alpha-D-glucosamine 1-phosphate
Step 1 of 1: UDP-N-acetylglucosamine diphosphorylase (EC 2.7.7.23); glucosamine-1-phosphate N-acetyltransferase (EC 2.3.1.157). Genes: glmU (HNQ85_003396, A0A7V9Z2U0)
  N-acetyl-alpha-D-glucosamine 1-phosphate + UTP + H(+) = UDP-N-acetyl-alpha-D-glucosamine + diphosphate [RHEA:13509]
  alpha-D-glucosamine 1-phosphate + acetyl-CoA = N-acetyl-alpha-D-glucosamine 1-phosphate + CoA + H(+) [RHEA:13725]
